Prolactin signaling pathway - Piliocolobus tephrosceles (Ugandan red Colobus)
KEGG pathway pteh04917
Organism: Piliocolobus tephrosceles (Ugandan red Colobus) (Eukaryotes > Animals > Mammals > Primates)
Derived from the reference map by orthology, which does not show that the pathway is active here.
Class: Organismal Systems > Endocrine system

Prolactin (PRL) is a polypeptide hormone known to be involved in a wide range of biological functions including osmoregulation, lactation, reproduction, growth and development, endocrinology and metabolism, brain and behavior, and immunomodulation. PRL mediates its action through PRLR, a transmembrane protein of the hematopoietin cytokine receptor superfamily. At the protein level, the long PRLR isoform (long-R) and several short PRLR isoforms (short-R) have been detected. Acting through the long-R, PRL activates many signaling cascades including Jak2/Stat, the major cascade, Src kinase, phosphatidylinositol-3-kinase (PI3K)/AKT, and mitogen-activated protein kinase (MAPK) pathways. PRL cannot activate Jak2/Stat5 through the short-R, but can activate pathways including MAPK and PI3K pathways.

Interactions and regulation (reference wiring, genes placed by orthology):
PRL activates PRLR.
PRLR activates JAK2.
JAK2 activates SHC1 group (SHC1, SHC2, SHC3, SHC4).
SHC1 group activates SRC and GRB2.
SRC activates PIK3CA group (PIK3CA, PIK3CB, PIK3CD, PIK3R1, PIK3R3, PIK3R2).
PIK3CA group activates Phosphatidylinositol-3,4,5-trisphosphate.
Phosphatidylinositol-3,4,5-trisphosphate activates AKT1/AKT3/AKT2.
AKT1/AKT3/AKT2 inhibits FOXO3 by phosphorylation.
FOXO3 induces expression of GALT.
GRB2 activates SOS1/SOS2.
SOS1/SOS2 activates KRAS/NRAS.
KRAS/NRAS activates RAF1 and MAPK10/MAPK9/MAPK8.
MAPK10/MAPK9/MAPK8 activates MAPK12 group (MAPK12, MAPK14, MAPK13, MAPK11).
MAPK12 group activates MAPK3/MAPK1.
MAPK3/MAPK1 indirectly activates FOS.
FOS induces expression of CCND1.
RAF1 activates MAP2K1/MAP2K2 by phosphorylation.
RAF1 activates PIK3CA group.
RAF1 activates Phosphatidylinositol-3,4,5-trisphosphate.
AKT1/AKT3/AKT2 inhibits GSK3B by phosphorylation.
GSK3B inhibits CCND1 by phosphorylation.
MAP2K1/MAP2K2 activates MAPK3/MAPK1 by phosphorylation.
JAK2 activates STAT1 group (STAT1, STAT5A, STAT5B, 111537369 [STAT3]).
STAT1 group induces expression of CCND1, CISH, TNFSF11, ELF5, CSN2, LHCGR, ESR1/ESR2, IRF1, TH, PRLR, SLC2A2, GCK, CCND2 and INS.
CISH inhibits PRLR.
SOCS1 group (SOCS1, SOCS2, SOCS3, SOCS5, SOCS7, SOCS6) inhibits JAK2 and STAT1 group.
TNFSF11 activates TNFRSF11A.
TNFRSF11A indirectly activates NFKB1/RELA.
NFKB1/RELA induces expression of CCND1.
CGA activates LHCGR.
LHCGR indirectly activates CYP17A1.

Genes:
TH (111520620): tyrosine 3-monooxygenase isoform X1 [K00501; EC 1.14.16.2]
CYP17A1 (111538851): steroid 17-alpha-hydroxylase\/17,20 lyase [K00512; EC 1.14.14.19, 1.14.14.32]
PIK3CA (111521403): phosphatidylinositol 4,5-bisphosphate 3-kinase catalytic subunit alpha isoform [K00922; EC 2.7.1.153]
PIK3CB (111523340): phosphatidylinositol 4,5-bisphosphate 3-kinase catalytic subunit beta isoform [K00922; EC 2.7.1.153]
PIK3CD (111544647): phosphatidylinositol 4,5-bisphosphate 3-kinase catalytic subunit delta isoform isoform X1 [K00922; EC 2.7.1.153]
GALT (111536783): galactose-1-phosphate uridylyltransferase isoform X1 [K00965; EC 2.7.7.12]
NFKB1 (111547971): nuclear factor NF-kappa-B p105 subunit isoform X1 [K02580]
PIK3R1 (111539891): phosphatidylinositol 3-kinase regulatory subunit alpha isoform X1 [K02649]
PIK3R3 (111548774): phosphatidylinositol 3-kinase regulatory subunit gamma [K02649]
PIK3R2 (111554247): phosphatidylinositol 3-kinase regulatory subunit beta [K02649]
GSK3B (111543871): glycogen synthase kinase-3 beta isoform X1 [K03083; EC 2.7.11.26]
SOS1 (111545353): son of sevenless homolog 1 isoform X1 [K03099]
SOS2 (111549528): son of sevenless homolog 2 isoform X1 [K03099]
LHCGR (111550407): lutropin-choriogonadotropic hormone receptor [K04248]
GRB2 (111542428): growth factor receptor-bound protein 2 [K04364]
RAF1 (111546904): RAF proto-oncogene serine/threonine-protein kinase isoform X1 [K04366; EC 2.7.11.1]
MAP2K1 (111548354): dual specificity mitogen-activated protein kinase kinase 1 [K04368; EC 2.7.12.2]
MAP2K2 (111521954): dual specificity mitogen-activated protein kinase kinase 2 [K04369; EC 2.7.12.2]
MAPK3 (111525729): mitogen-activated protein kinase 3 isoform X1 [K04371; EC 2.7.11.24]
MAPK1 (111530673): mitogen-activated protein kinase 1 [K04371; EC 2.7.11.24]
FOS (111521118): proto-oncogene c-Fos [K04379]
MAPK10 (111530867): mitogen-activated protein kinase 10 isoform X1 [K04440; EC 2.7.11.24]
MAPK9 (111535725): mitogen-activated protein kinase 9 isoform X1 [K04440; EC 2.7.11.24]
MAPK8 (111554538): mitogen-activated protein kinase 8 isoform X1 [K04440; EC 2.7.11.24]
MAPK12 (111532954): mitogen-activated protein kinase 12 [K04441; EC 2.7.11.24]
MAPK14 (111542972): mitogen-activated protein kinase 14 isoform X1 [K04441; EC 2.7.11.24]
MAPK13 (111542973): mitogen-activated protein kinase 13 isoform X1 [K04441; EC 2.7.11.24]
MAPK11 (111549140): mitogen-activated protein kinase 11 isoform X1 [K04441; EC 2.7.11.24]
JAK2 (111543300): tyrosine-protein kinase JAK2 isoform X1 [K04447; EC 2.7.10.2]
AKT1 (111538340): RAC-alpha serine/threonine-protein kinase [K04456; EC 2.7.11.1]
AKT3 (111545216): RAC-gamma serine/threonine-protein kinase isoform X1 [K04456; EC 2.7.11.1]
AKT2 (111554120): RAC-beta serine/threonine-protein kinase isoform X1 [K04456; EC 2.7.11.1]
CCND1 (111522272): G1/S-specific cyclin-D1 [K04503]
INS (111520623): insulin isoform X1 [K04526]
111537369: signal transducer and activator of transcription 3 isoform X1 [K04692]
SOCS1 (111555212): suppressor of cytokine signaling 1 [K04694]
SOCS2 (111551025): suppressor of cytokine signaling 2 [K04695]
SOCS3 (111542349): suppressor of cytokine signaling 3 [K04696]
SOCS5 (111550432): suppressor of cytokine signaling 5 [K04698]
SOCS7 (111537500): suppressor of cytokine signaling 6/7 [K04699]
SOCS6 (111550664): suppressor of cytokine signaling 6/7 [K04699]
CISH (111555456): cytokine inducible SH2-containing protein [K04701]
RELA (111522422): transcription factor p65 isoform X1 [K04735]
PRLR (111545527): prolactin receptor isoform X1 [K05081]
TNFRSF11A (111528439): tumor necrosis factor receptor superfamily member 11A [K05147]
PRL (111541106): prolactin isoform X1 [K05439]
TNFSF11 (111540414): tumor necrosis factor ligand superfamily member 11 isoform X1 [K05473]
SRC (111553268): proto-oncogene tyrosine-protein kinase Src [K05704; EC 2.7.10.2]
SHC1 (111543732): LOW QUALITY PROTEIN: SHC-transforming protein 1 [K06279]
SLC2A2 (111543526): solute carrier family 2, facilitated glucose transporter member 2 isoform X1 [K07593]
KRAS (111540622): GTPase KRas isoform X1 [K07827]
NRAS (111549619): GTPase NRas [K07828]
CGA (111538053): glycoprotein hormones alpha chain [K08522]
ESR1 (111538618): estrogen receptor isoform X1 [K08550]
ESR2 (111555782): estrogen receptor beta isoform X1 [K08551]
FOXO3 (111538546): forkhead box protein O3 [K09408]
IRF1 (111529529): interferon regulatory factor 1 isoform X1 [K09444]
CCND2 (111535839): G1/S-specific cyclin-D2 [K10151]
STAT1 (111546340): signal transducer and activator of transcription 1-alpha/beta [K11220]
STAT5A (111537370): signal transducer and activator of transcription 5A [K11223]
STAT5B (111537374): signal transducer and activator of transcription 5B isoform X1 [K11224]
GCK (111552288): hexokinase-4 isoform X1 [K12407; EC 2.7.1.2]
ELF5 (111521910): ETS-related transcription factor Elf-5 isoform X1 [K17101]
CSN2 (111531126): beta-casein isoform X1 [K17107]
SHC2 (111528883): SHC-transforming protein 2 [K17447]
SHC3 (111527961): SHC-transforming protein 3 isoform X1 [K17448]
SHC4 (111552722): SHC-transforming protein 4 [K17449]
